L-homoserine biosynthesis

Organism: Zea mays HP301
Source: MaizeGDB_E2P2_HP301 E2P2 pathway table (computationally predicted pathway/genome database)

Identifier: HOMOSERSYN-PWY
Pathway class: Other Amino Acid Biosynthesis
Linked pathways: L-homoserine -> L-methionine biosynthesis I -> L-threonine biosynthesis; L-homoserine -> L-threonine biosynthesis -> L-methionine biosynthesis I; L-aspartate -> L-aspartate biosynthesis
Evidence in the reference record: experimental

Summary (from the reference record of this pathway):
General Background: The amino-acid L-aspartate is central to the synthesis of several other amino-acids (see superpathway of lysine, threonine and methionine biosynthesis II), amongst those are L-threonine and L-methionine. Both of these compounds are synthesized from L-homoserine via O-phospho-L-homoserine. The pathway presented here shows the conversion of L-aspartate into O-phospho-L-homoserine. Although this pathway is composed of three catalytic steps, in bacteria and plant, the first (EC 2.7.2.4) and third (EC 1.1.1.3) of these steps are catalyzed by a multifunctional enzyme [PMID 16216875].

Steps:
1. L-aspartate + ATP => L-aspartyl-4-phosphate + ADP (EC 2.7.2.4; ASPARTATEKIN-RXN)
   enzyme: aspartate kinase, encoded by Zm00027ab065130, Zm00027ab095360, Zm00027ab098170, Zm00027ab144210, Zm00027ab179830, Zm00027ab201090, Zm00027ab297630, Zm00027ab313730, Zm00027ab427070
2. L-aspartyl-4-phosphate + NADPH + H+ <=> L-aspartate 4-semialdehyde + phosphate + NADP+ (EC 1.2.1.11; ASPARTATE-SEMIALDEHYDE-DEHYDROGENASE-RXN)
   enzyme: aspartate-semialdehyde dehydrogenase, encoded by Zm00027ab218290
3. L-aspartate 4-semialdehyde + NAD(P)H + H+ => L-homoserine + NAD(P)+ (EC 1.1.1.3; HOMOSERDEHYDROG-RXN)
   enzyme: homoserine dehydrogenase, encoded by Zm00027ab098170, Zm00027ab179830, Zm00027ab313730, Zm00027ab411010

Genes (11): Zm00027ab065130, Zm00027ab095360, Zm00027ab098170, Zm00027ab144210, Zm00027ab179830, Zm00027ab201090, Zm00027ab297630, Zm00027ab313730, Zm00027ab427070, Zm00027ab218290, Zm00027ab411010
